# Nitrogen metabolism - Serratia nevei
KEGG pathway snev00910
Organism: Serratia nevei (Prokaryotes > Bacteria > Enterobacteria > Serratia)
The steps and any description are KEGG's general ones. This genome's genes are matched to them by orthology.
Class: Metabolism > Energy metabolism

The biological process of the nitrogen cycle is a complex interplay among different microorganisms catalyzing different reactions, where nitrogen is found in various oxidation states ranging from +5 in nitrate to -3 in ammonia. The core nitrogen cycle involves four reduction pathways and two oxidation pathways. Nitrogen fixation is the process of reducing atmospheric molecular nitrogen to ammonia, a biologically useful reduced form incorporated into amino acids and other vital compounds. The ability of fixing atmospheric nitrogen by the nitrogenase enzyme complex is present in restricted prokaryotes (diazotrophs). The other reduction pathways are assimilatory nitrate reduction and dissimilatory nitrate reduction both for conversion to ammonia, and denitrification. Denitrification is a respiration in which nitrate or nitrite is reduced as a terminal electron acceptor under low oxygen or anoxic conditions, producing gaseous nitrogen compounds (N2, NO and N2O) to the atmosphere. The two oxidation pathways are nitrification and anaerobic ammonium oxidation (anammox). Nitrification is the oxidation of ammonia (NH3) with oxygen into nitrite followed by the oxidation of nitrite into nitrate. The first step is performed by ammonia-oxidizing microorganisms (e.g., Nitrosomonas and Nitrosococcus) and the second step by nitrite-oxidizing microorganisms (e.g., Nitrobacter). Anammox is a biochemical process of oxidizing ammonium (NH4+) into dinitrogen gas (N2) using nitrite as an electron acceptor. It occurs in the anammoxosome, a membrane bound compartment inside the cytoplasm, of anammox bacteria (e.g., Planctomycetes).

Dissimilatory nitrate reduction, nitrate => ammonia (module M00530, complete in this genome):
(1) Nitrate => Nitrite. Nitrite + Acceptor + H2O <=> Nitrate + Reduced acceptor (R00798, EC 1.7.99.-). Catalysed by nitrate reductase / nitrite oxidoreductase, alpha subunit: OI978_18070; nitrate reductase / nitrite oxidoreductase, beta subunit: narH (OI978_18075); nitrate reductase gamma subunit: narI (OI978_18085). Alternatively: Nitrate + Hydroquinone <=> Nitrite + Quinone + H2O (R09497, EC 1.7.5.1). Catalysed by nitrate reductase / nitrite oxidoreductase, alpha subunit: OI978_18070; nitrate reductase / nitrite oxidoreductase, beta subunit: narH; nitrate reductase gamma subunit: narI.
(2) Nitrite => Ammonia. Ammonia + 3 NAD+ + 2 H2O <=> Nitrite + 3 NADH + 3 H+ (R00787, EC 1.7.1.15). Catalysed by nitrite reductase (NADH) large subunit: nirB (OI978_08060); nitrite reductase (NADH) small subunit: nirD (OI978_08055).

Further reactions:
Carbamoyl phosphate => Carbamate. ATP + Carbamate <=> ADP + Carbamoyl phosphate (R01395, EC 2.7.2.2). Catalysed by carbamate kinase: OI978_01065.
Ammonia => L-Glutamine. ATP + L-Glutamate + Ammonia <=> ADP + Orthophosphate + L-Glutamine (R00253, EC 6.3.1.2). Catalysed by glutamine synthetase: glnA (OI978_06750).
L-Glutamate <=> Ammonia. L-Glutamate + NAD+ + H2O <=> 2-Oxoglutarate + Ammonia + NADH + H+ (R00243, EC 1.4.1.3). Catalysed by glutamate dehydrogenase (NAD(P)+): OI978_20385.
L-Glutamate <=> Ammonia. L-Glutamate + NADP+ + H2O <=> 2-Oxoglutarate + Ammonia + NADPH + H+ (R00248, EC 1.4.1.13, 1.4.1.3, 1.4.1.4). Catalysed by glutamate dehydrogenase (NAD(P)+): OI978_20385; glutamate dehydrogenase (NADP+): gdhA (OI978_07520); glutamate synthase (NADPH) large chain: gltB (OI978_09310); glutamate synthase (NADPH) small chain: OI978_09305.
L-Glutamine => L-Glutamate. 2 L-Glutamate + NADP+ <=> L-Glutamine + 2-Oxoglutarate + NADPH + H+ (R00114, EC 1.4.1.13). Catalysed by glutamate synthase (NADPH) large chain: gltB; glutamate synthase (NADPH) small chain: OI978_09305.
CO2 => HCO3-. HCO3- + H+ <=> CO2 + H2O (R10092, EC 4.2.1.1). Catalysed by carbonic anhydrase: can (OI978_10850), OI978_26145, OI978_26475.
HCO3- + Cyanate => Carbamate. Cyanate + H+ + HCO3- <=> CO2 + Carbamate (R03546, EC 4.2.1.104). Catalysed by cyanate lyase: cynS (OI978_26150).
Hydroxylamine => Ammonia. Ammonia + NAD+ + H2O <=> Hydroxylamine + NADH + H+ (R00143, EC 1.7.99.1). Catalysed by hydroxylamine reductase: hcp (OI978_25315).
2-Nitropropane => Nitrite. Ethylnitronate + Oxygen + Reduced FMN <=> Acetaldehyde + Nitrite + FMN + H2O (R00025, EC 1.13.12.16). Catalysed by nitronate monooxygenase: OI978_16270.

Other genes on the map:
OI978_17995: NarK family nitrate/nitrite MFS transporter [K02575]

Modules complete in this genome:
Dissimilatory nitrate reduction, nitrate => ammonia (M00530)
